# GnRH signaling pathway - Hirundo rustica (Barn swallow)
KEGG pathway hrt04912
Organism: Hirundo rustica (Barn swallow) (Eukaryotes > Animals > Birds > Passeriformes)
Projected from a reference pathway through KEGG orthologs, so not all of it need apply to this organism.
Class: Organismal Systems > Endocrine system

[Interactions and regulation (reference wiring, genes placed by orthology)]
GNRH1/120752921 [GNRH] activates 120758845 [GNRHR]/120758904 [GNRHR].
120758845 [GNRHR]/120758904 [GNRHR] activates GNAS and GNA11/120764798 [GNAQ].
GNAS activates ADCY1 group (ADCY1, ADCY2, ADCY5, ADCY6, ADCY7, ADCY8, ADCY9).
ADCY1 group is linked to PRKACB via 3',5'-Cyclic AMP.
PRKACB activates ATF4 by phosphorylation.
GNA11/120764798 [GNAQ] activates PLCB3/PLCB2/120751182 [PLCB].
PLCB3/PLCB2/120751182 [PLCB] is linked to ITPR1/ITPR2/ITPR3 via D-myo-Inositol 1,4,5-trisphosphate.
PLCB3/PLCB2/120751182 [PLCB] is linked to PRKCA/PRKCB/PRKCD via Diacylglycerol.
ITPR1/ITPR2/ITPR3 is linked to CALM2/CALM1/120752036 [CALM] via Calcium cation.
CALM2/CALM1/120752036 [CALM] activates CAMK2D group (CAMK2D, CAMK2G, CAMK2A, CAMK2B).
PRKCA/PRKCB/PRKCD acts indirectly on MAP3K1 group (MAP3K1, MAP3K2, MAP3K3, MAP3K4, 120752063 [MAP3K3]), PLA2G4F/PLA2G4A, PLD1 and SRC.
PRKCA/PRKCB/PRKCD activates RAF1 by phosphorylation.
MAP3K1 group activates MAP2K3/MAP2K6 by phosphorylation.
MAP2K3/MAP2K6 activates MAPK11 group (MAPK11, MAPK12, MAPK13, MAPK14) by phosphorylation.
SRC acts indirectly on CDC42.
SRC activates EGFR by phosphorylation.
SRC indirectly activates HRAS/KRAS/NRAS.
CDC42 acts indirectly on MAP3K1.
MAP3K1 activates MAP2K4 by phosphorylation.
MAP2K4 activates MAPK10/MAPK8/MAPK9 by phosphorylation.
MAPK10/MAPK8/MAPK9 activates 120756728 [JUN]/120756742 [JUN] by phosphorylation.
EGFR activates GRB2.
GRB2 activates SOS1/SOS2/120748297 [SOS].
SOS1/SOS2/120748297 [SOS] activates HRAS/KRAS/NRAS.
HRAS/KRAS/NRAS activates RAF1.
RAF1 activates MAP2K1/MAP2K2 by phosphorylation.
MAP2K1/MAP2K2 activates MAPK1 by phosphorylation.
MAPK1 activates EGR1 by phosphorylation.
MMP2 activates HBEGF.
HBEGF activates EGFR.

[Genes]
PLD1 (120756972): phospholipase D1 isoform X1 [K01115; EC 3.1.4.4]
MMP2 (120757792): matrix metalloproteinase-2 (gelatinase A) [K01398; EC 3.4.24.24]
CALM2 (120751213): calmodulin-2 [K02183]
120752036: calmodulin, striated muscle-like [K02183]
CALM1 (120753594): calmodulin-1 [K02183]
PRKCA (120760797): protein kinase C alpha type isoform X1 [K02677; EC 2.7.11.13]
HRAS (120753590): GTPase HRas [K02833]
120748297: son of sevenless homolog 2-like [K03099]
SOS1 (120750235): son of sevenless homolog 1 isoform X1 [K03099]
SOS2 (120754130): LOW QUALITY PROTEIN: son of sevenless homolog 2 [K03099]
120758845: gonadotropin-releasing hormone II receptor-like [K04280]
120758904: gonadotropin-releasing hormone II receptor-like [K04280]
PRKACB (120756314): cAMP-dependent protein kinase catalytic subunit beta isoform X1 [K04345; EC 2.7.11.11]
EGFR (120750050): epidermal growth factor receptor isoform X1 [K04361; EC 2.7.10.1]
GRB2 (120760930): growth factor receptor-bound protein 2 [K04364]
RAF1 (120758250): RAF proto-oncogene serine/threonine-protein kinase isoform X1 [K04366; EC 2.7.11.1]
MAP2K1 (120758598): dual specificity mitogen-activated protein kinase kinase 1 [K04368; EC 2.7.12.2]
MAP2K2 (120763546): dual specificity mitogen-activated protein kinase kinase 2 [K04369; EC 2.7.12.2]
MAPK1 (120760754): mitogen-activated protein kinase 1 [K04371; EC 2.7.11.24]
ATF4 (120751563): cyclic AMP-dependent transcription factor ATF-4 [K04374]
CDC42 (120762393): cell division control protein 42 homolog isoform X1 [K04393]
MAP3K1 (120765209): mitogen-activated protein kinase kinase kinase 1 isoform X2 [K04416; EC 2.7.11.25]
MAP3K2 (120755028): mitogen-activated protein kinase kinase kinase 2 isoform X1 [K04420; EC 2.7.11.25]
120752063: mitogen-activated protein kinase kinase kinase 3-like isoform X1 [K04421; EC 2.7.11.25]
MAP3K3 (120763686): mitogen-activated protein kinase kinase kinase 3 isoform X1 [K04421; EC 2.7.11.25]
MAP3K4 (120750188): mitogen-activated protein kinase kinase kinase 4 isoform X1 [K04428; EC 2.7.11.25]
MAP2K4 (120761030): dual specificity mitogen-activated protein kinase kinase 4 isoform X1 [K04430; EC 2.7.12.2]
MAP2K3 (120759791): dual specificity mitogen-activated protein kinase kinase 3 isoform X2 [K04432; EC 2.7.12.2]
MAP2K6 (120761127): dual specificity mitogen-activated protein kinase kinase 6 [K04433; EC 2.7.12.2]
MAPK10 (120752924): mitogen-activated protein kinase 10 isoform X1 [K04440; EC 2.7.11.24]
MAPK8 (120755638): mitogen-activated protein kinase 8 isoform X1 [K04440; EC 2.7.11.24]
MAPK9 (120759043): mitogen-activated protein kinase 9 isoform X1 [K04440; EC 2.7.11.24]
MAPK11 (120751527): mitogen-activated protein kinase 11 isoform X1 [K04441; EC 2.7.11.24]
MAPK12 (120751528): mitogen-activated protein kinase 12 isoform X1 [K04441; EC 2.7.11.24]
MAPK13 (120762702): mitogen-activated protein kinase 13 isoform X2 [K04441; EC 2.7.11.24]
MAPK14 (120762703): mitogen-activated protein kinase 14 isoform X1 [K04441; EC 2.7.11.24]
120756728: transcription factor Jun [K04448]
120756742: transcription factor Jun [K04448]
CAMK2D (120752605): calcium/calmodulin-dependent protein kinase type II subunit delta isoform X4 [K04515; EC 2.7.11.17]
CAMK2G (120755587): calcium/calmodulin-dependent protein kinase type II subunit gamma isoform X1 [K04515; EC 2.7.11.17]
CAMK2A (120759441): calcium/calmodulin-dependent protein kinase type II subunit alpha isoform X1 [K04515; EC 2.7.11.17]
CAMK2B (120764080): calcium/calmodulin-dependent protein kinase type II subunit beta isoform X1 [K04515; EC 2.7.11.17]
GNAS (120759928): guanine nucleotide-binding protein G(s) subunit alpha [K04632]
120764798: guanine nucleotide-binding protein G(q) subunit alpha [K04634]
GNA11 (120763365): guanine nucleotide-binding protein subunit alpha-11 [K04635]
CACNA1C (120751816): voltage-dependent calcium channel L type alpha-1C [K04850]
CACNA1D (120758054): voltage-dependent L-type calcium channel subunit alpha-1D isoform X2 [K04851]
CACNA1F (120748203): voltage-dependent calcium channel L type alpha-1F [K04853]
CACNA1S (120762721): voltage-dependent calcium channel L type alpha-1S [K04857]
ITPR1 (120758348): inositol 1,4,5-trisphosphate receptor type 1 [K04958]
ITPR2 (120751508): inositol 1,4,5-triphosphate receptor type 2 [K04959]
ITPR3 (120762731): inositol 1,4,5-triphosphate receptor type 3 [K04960]
FSHB (120754410): follitropin subunit beta [K05250]
120752921: progonadoliberin-2 [K05252]
GNRH1 (120764065): progonadoliberin-1 [K05252]
SRC (120760123): proto-oncogene tyrosine-protein kinase Src isoform X1 [K05704; EC 2.7.10.2]
PLCB3 (120747796): 1-phosphatidylinositol 4,5-bisphosphate phosphodiesterase beta-3 [K05858; EC 3.1.4.11]
120751182: 1-phosphatidylinositol 4,5-bisphosphate phosphodiesterase beta-1 isoform X1 [K05858; EC 3.1.4.11]
PLCB2 (120753689): 1-phosphatidylinositol 4,5-bisphosphate phosphodiesterase beta-2 isoform X1 [K05858; EC 3.1.4.11]
PRKCD (120758436): protein kinase C delta type isoform X1 [K06068; EC 2.7.11.13]
KRAS (120751789): GTPase KRas [K07827]
NRAS (120762833): GTPase NRas [K07828]
ADCY1 (120758617): adenylate cyclase type 1 [K08041; EC 4.6.1.1]
ADCY2 (120758559): adenylate cyclase type 2 [K08042; EC 4.6.1.1]
ADCY5 (120754848): adenylate cyclase type 5 [K08045; EC 4.6.1.1]
ADCY6 (120764420): adenylate cyclase type 6 [K08046; EC 4.6.1.1]
ADCY7 (120757744): adenylate cyclase type 7 isoform X1 [K08047; EC 4.6.1.1]
ADCY8 (120751558): adenylate cyclase type 8 isoform X1 [K08048; EC 4.6.1.1]
ADCY9 (120759456): adenylate cyclase type 9 isoform X1 [K08049; EC 4.6.1.1]
CGA (120749785): glycoprotein hormones alpha chain [K08522]
HBEGF (120759132): proheparin-binding EGF-like growth factor [K08523]
EGR1 (120759328): early growth response protein 1 [K09203]
PLA2G4F (120754514): cytosolic phospholipase A2 zeta isoform X1 [K16342; EC 3.1.1.4]
PLA2G4A (120756786): cytosolic phospholipase A2 [K16342; EC 3.1.1.4]
PRKCB (120759616): protein kinase C beta type isoform X1 [K19662; EC 2.7.11.13]
